L-arginine biosynthesis in Anaerococcus hydrogenalis ACS-025-V-Sch4

Class: Amino-acid biosynthesis. Proteins placed by automatic annotation (unreviewed entries).

Sub-pathway: carbamoyl phosphate from bicarbonate
Step 1 of 1: carbamoyl-phosphate synthase (glutamine-hydrolyzing) (EC 6.3.5.5); carbamoyl-phosphate synthase (ammonia) (EC 6.3.4.16). Genes: carB (HMPREF9246_1477, F0H1K2)
  hydrogencarbonate + L-glutamine + 2 ATP + H2O = carbamoyl phosphate + L-glutamate + 2 ADP + phosphate + 2 H(+) [RHEA:18633]
  hydrogencarbonate + NH4(+) + 2 ATP = carbamoyl phosphate + 2 ADP + phosphate + 2 H(+) [RHEA:18029]

Sub-pathway: L-arginine from L-ornithine and carbamoyl phosphate
Step 2 of 3: argininosuccinate synthase (EC 6.3.4.5). Genes: argG (HMPREF9246_1300, F0H1U3)
  L-citrulline + L-aspartate + ATP = 2-(N(omega)-L-arginino)succinate + AMP + diphosphate + H(+) [RHEA:10932]
Step 3 of 3: argininosuccinate lyase (EC 4.3.2.1). Genes: argH (HMPREF9246_1298, F0H1U1)
  2-(N(omega)-L-arginino)succinate = fumarate + L-arginine [RHEA:24020]

Not placed at a step:
Other members. Genes: argR (HMPREF9246_0746, F0GZR4)
